Protein export - Filimonas lacunae
KEGG pathway fln03060
Organism: Filimonas lacunae (Prokaryotes > Bacteria > Bacteroidota > Filimonas)
Genes are placed on KEGG's reference pathway by orthology. The organism may not use every step.
Class: Genetic Information Processing > Folding, sorting and degradation

The protein export is the active transport of proteins from the cytoplasm to the exterior of the cell, or to the periplasmic compartment in Gram-negative bacteria. The sec dependent pathway is the general protein export system that transports newly synthesized proteins into or across the cell membrane. The translocation channel is formed from a conserved trimeric membrane protein complex, called the Sec61/SecY complex. The twin-arginine translocation (Tat) pathway is another protein transport system that transports folded proteins in bacteria, archaea, and chloroplasts. Many Tat systems comprise three functionally different membrane proteins, TatA, TatB, and TatC, but TatA and TatE seem to have overlapping functions, with TatA having by far the more important role.

## Genes
* FLA_0153: preprotein translocase secY subunit [K03076]
* FLA_3622: protein-export membrane protein [K03075]
* FLA_3697: protein-export membrane protein [K12257]
* FLA_3688: preprotein translocase subunit YajC [K03210]
* FLA_4652: inner membrane protein translocase component YidC, long form [K03217]
* FLA_0181: protein export cytoplasm protein SecA ATPase RNA helicase [K03070; EC 7.4.2.8]
* FLA_6361: signal recognition particle, subunit Ffh [K03106; EC 3.6.5.4]
* FLA_4268: signal recognition particle receptor protein FtsY, alpha subunit [K03110]
* FLA_5217: twin-arginine translocation protein TatA [K03116]
* FLA_4755: twin-arginine translocation protein TatA [K03116]
* FLA_5885: twin-arginine translocation protein TatC [K03118]
* FLA_4176: signal peptidase I [K03100; EC 3.4.21.89]
* FLA_5041: lipoprotein signal peptidase [K03101; EC 3.4.23.36]
